Pathway: Porphyrin metabolism - Microbacterium sufflavum
KEGG pathway msuf00860
Organism: Microbacterium sufflavum (Prokaryotes > Bacteria > Actinomycetota > Microbacterium)
The steps and any description are KEGG's general ones. This genome's genes are matched to them by orthology.
Only part of this genome's gene assignments is listed here.
Class: Metabolism > Metabolism of cofactors and vitamins

[Reactions]
- L-Glutamate => L-Glutamyl-tRNA(Glu). tRNA(Glu) + L-Glutamate + ATP <=> L-Glutamyl-tRNA(Glu) + Diphosphate + AMP (R05578, EC 6.1.1.17). Catalysed by glutamyl-tRNA synthetase: gltX (KV394_12845).
- 5-Aminolevulinate => Porphobilinogen. 2 5-Aminolevulinate <=> Porphobilinogen + 2 H2O (R00036, EC 4.2.1.24). Catalysed by porphobilinogen synthase: hemB (KV394_03435).
- Porphobilinogen => Hydroxymethylbilane. 4 Porphobilinogen + H2O <=> Hydroxymethylbilane + 4 Ammonia (R00084, EC 2.5.1.61). Catalysed by hydroxymethylbilane synthase: hemC (KV394_03445).
- Uroporphyrinogen III => Coproporphyrinogen III. Uroporphyrinogen III <=> Coproporphyrinogen III + 4 CO2 (R03197, EC 4.1.1.37). Catalysed by uroporphyrinogen decarboxylase: hemE (KV394_03475).
- Uroporphyrinogen I => Coproporphyrinogen I. Uroporphyrinogen I <=> Coproporphyrinogen I + 4 CO2 (R04972, EC 4.1.1.37). Catalysed by uroporphyrinogen decarboxylase: hemE.
